Coenzyme A biosynthesis in Amaricoccus solimangrovi

Class: Cofactor biosynthesis. Proteins placed by automatic annotation (unreviewed entries).

Sub-pathway: CoA from (R)-pantothenate
Step 1 of 5: pantothenate kinase (EC 2.7.1.33). Genes: coaX (FJM51_02230, A0A501X1E3)
  (R)-pantothenate + ATP = (R)-4'-phosphopantothenate + ADP + H(+) [RHEA:16373]
Step 3 of 5: phosphopantothenoylcysteine decarboxylase (EC 4.1.1.36); phosphopantothenate--cysteine ligase (CTP) (EC 6.3.2.5). Genes: coaBC (FJM51_11230, A0A501WN09)
  N-[(R)-4-phosphopantothenoyl]-L-cysteine + H(+) = (R)-4'-phosphopantetheine + CO2 [RHEA:16793]
  (R)-4'-phosphopantothenate + L-cysteine + CTP = N-[(R)-4-phosphopantothenoyl]-L-cysteine + CMP + diphosphate + H(+) [RHEA:19397]
Step 4 of 5: pantetheine-phosphate adenylyltransferase (EC 2.7.7.3). Genes: coaD (FJM51_01810, A0A501X1D5)
  (R)-4'-phosphopantetheine + ATP + H(+) = 3'-dephospho-CoA + diphosphate [RHEA:19801]
Step 5 of 5: dephospho-CoA kinase (EC 2.7.1.24). Genes: coaE (FJM51_05035, A0A501WYF2)
  3'-dephospho-CoA + ATP = ADP + CoA + H(+) [RHEA:18245]
